CTP biosynthesis via de novo pathway in Candidatus Wolbachia massiliensis

Class: Pyrimidine metabolism. Proteins placed by automatic annotation (unreviewed entries).

Sub-pathway: UDP from UMP (UMPK route)
Step 1 of 1: UMP kinase (EC 2.7.4.22). Genes: pyrH (ID128_05135, A0A7L7YLM5)
  UMP + ATP = UDP + ADP [RHEA:24400]

Sub-pathway: CTP from UDP
Step 2 of 2: CTP synthase (glutamine hydrolyzing) (EC 6.3.4.2). Genes: pyrG (ID128_00440, A0A7L7YRT6)
  UTP + L-glutamine + ATP + H2O = CTP + L-glutamate + ADP + phosphate + 2 H(+) [RHEA:26426]
  L-glutamine + H2O = L-glutamate + NH4(+) [RHEA:15889]
  UTP + NH4(+) + ATP = CTP + ADP + phosphate + 2 H(+) [RHEA:16597]
